Propanoate degradation in Alcanivorax nanhaiticus

Class: Organic acid metabolism. Proteins placed by automatic annotation (unreviewed entries).

Member: aconitate hydratase (EC 4.2.1.3); 2-methylisocitrate dehydratase (EC 4.2.1.99). Genes: Y5S_00905 (A0A095SM14)
  citrate = D-threo-isocitrate [RHEA:10336]
  (2S,3R)-3-hydroxybutane-1,2,3-tricarboxylate = 2-methyl-cis-aconitate + H2O [RHEA:17941]
Member: methylisocitrate lyase (EC 4.1.3.30). Genes: prpB (Y5S_00975, A0A095SM73)
  (2S,3R)-3-hydroxybutane-1,2,3-tricarboxylate = pyruvate + succinate [RHEA:16809]
